Organism: Olpidium bornovanus. Proteins placed by automatic annotation (unreviewed entries).

Sub-pathway: S-adenosyl-L-methionine from L-methionine
Step 1 of 1: methionine adenosyltransferase (EC 2.5.1.6). Genes: BJ554DRAFT_6769 (A0A8H8DMP6)
  L-methionine + ATP + H2O = S-adenosyl-L-methionine + phosphate + diphosphate [RHEA:21080]

Not placed at a step:
Other members. Genes: BJ554DRAFT_3561 (A0A8H7ZNB8)

Pathway: S-adenosyl-L-methionine biosynthesis (amino-acid biosynthesis) in Olpidium bornovanus.
